Leishmaniasis pathway
Mus musculus, Rat Genome Database Pathway Ontology annotations

Leishmania is a protozoan parasite and a number of its species can infect mammals, including humans. While cutaneous leishmaniasis is the most common form, others such as visceral or mucosal have also been reported. The infection results in alterations in a number of host signaling pathways.

Identifier: PW:0001047
Synonyms: Leishmania infection pathway
Parent terms: is a infectious disease pathway
Evidence codes: IEA electronic annotation

Genes annotated directly: IEA from KEGG (65):
- Jun (Jun proto-oncogene, AP-1 transcription factor subunit)
- Ifngr2 (interferon gamma receptor 2)
- Myd88 (myeloid differentiation primary response gene 88)
- Nfkbib (nuclear factor of kappa light polypeptide gene enhancer in B cells inhibitor, beta)
- Tgfb3 (transforming growth factor, beta 3)
- Jak1 (Janus kinase 1)
- Nos2 (nitric oxide synthase 2, inducible)
- Il4 (interleukin 4)
- Tgfb2 (transforming growth factor, beta 2)
- Mapk13 (mitogen-activated protein kinase 13)
- Ptgs2 (prostaglandin-endoperoxide synthase 2)
- H2-DMb2 (histocompatibility 2, class II, locus Mb2)
- Mapk12 (mitogen-activated protein kinase 12)
- Itgam (integrin alpha M)
- Tlr4 (toll-like receptor 4)
- Irak4 (interleukin-1 receptor-associated kinase 4)
- H2-Aa (histocompatibility 2, class II antigen A, alpha)
- Tgfb1 (transforming growth factor, beta 1)
- Ncf4 (neutrophil cytosolic factor 4)
- C3 (complement component 3)
- Itgb1 (integrin beta 1 (fibronectin receptor beta))
- Map3k7 (mitogen-activated protein kinase kinase kinase 7)
- Fos (Fos proto-oncogene, AP-1 transcription factor subunit)
- Mapk1 (mitogen-activated protein kinase 1)
- H2-DMb1 (histocompatibility 2, class II, locus Mb1)
- Ncf1 (neutrophil cytosolic factor 1)
- Il12b (interleukin 12b)
- H2-DMa (histocompatibility 2, class II, locus DMa)
- Mapk11 (mitogen-activated protein kinase 11)
- Elk1 (ETS transcription factor ELK1)
- Il12a (interleukin 12a)
- Il10 (interleukin 10)
- H2-Eb1 (histocompatibility 2, class II antigen E beta)
- Cyba (cytochrome b-245, alpha polypeptide)
- H2-Ea (histocompatibility 2, class II antigen E alpha)
- Ptpn6 (protein tyrosine phosphatase, non-receptor type 6)
- Itgb2 (integrin beta 2)
- Nfkb1 (nuclear factor of kappa light polypeptide gene enhancer in B cells 1, p105)
- Mapk3 (mitogen-activated protein kinase 3)
- Fcgr4 (Fc receptor, IgG, low affinity IV)
- Rela (Rela proto-oncogene, NFKB subunit)
- H2-Ab1 (histocompatibility 2, class II antigen A, beta 1)
- Il1b (interleukin 1 beta)
- Il1a (interleukin 1 alpha)
- Ifngr1 (interferon gamma receptor 1)
- Fcgr3 (Fc receptor, IgG, low affinity III)
- Tnf (tumor necrosis factor)
- Tlr2 (toll-like receptor 2)
- H2-Oa (histocompatibility 2, O region alpha locus)
- H2-Ob (histocompatibility 2, O region beta locus)
- Prkcb (protein kinase C, beta)
- Itga4 (integrin alpha 4)
- Irak1 (interleukin-1 receptor-associated kinase 1)
- Itgb2l (integrin beta 2-like)
- Nfkbia (nuclear factor of kappa light polypeptide gene enhancer in B cells inhibitor, alpha)
- Marcksl1 (MARCKS-like 1)
- Ncf2 (neutrophil cytosolic factor 2)
- Ifng (interferon gamma)
- Mapk14 (mitogen-activated protein kinase 14)
- Tab1 (TGF-beta activated kinase 1/MAP3K7 binding protein 1)
- Tab2 (TGF-beta activated kinase 1/MAP3K7 binding protein 2)
- Stat1 (signal transducer and activator of transcription 1)
- Jak2 (Janus kinase 2)
- Traf6 (TNF receptor-associated factor 6)
- Fcgr1 (Fc receptor, IgG, high affinity I)
